KBase model GCF_000328685.1: Amino sugar and nucleotide sugar metabolism
Organism: Natronococcus occultus SP4
6 reactions and 16 genes.
The model file names no subsystems; reactions are grouped by the subsystem or pathway that their identifiers have in BiGG, VMH, KEGG or MetaCyc, so a group may be only a fragment of its pathway.

- Acetyl-CoA + D-Glucosamine1-phosphate -> CoA + H+ + N-Acetyl-D-glucosamine1-phosphate in the cytosol. Acetyl-CoA:D-glucosamine-1-phosphate N-acetyltransferase (EC 2.3.1.157), encoded by glmU [NATOC_RS16290] and NATOC_RS17090.
- UTP + N-Acetyl-D-glucosamine1-phosphate <-> PPi + UDP-N-acetylglucosamine in the cytosol. UTP:N-acetyl-alpha-D-glucosamine-1-phosphate uridylyltransferase (EC 2.7.7.23), encoded by glmU [NATOC_RS16290] and NATOC_RS17090.
- UDP-N-acetylglucosamine <-> UDP-N-acetyl-D-galactosamine in the cytosol. UDP-N-acetyl-D-glucosamine 4-epimerase (EC 5.1.3.2, 5.1.3.7), encoded by azf [NATOC_RS01320] and NATOC_RS17020 and NATOC_RS02540 and NATOC_RS15220 and NATOC_RS14605 and NATOC_RS17080 and NATOC_RS05325 and NATOC_RS15750 and NATOC_RS15710 and NATOC_RS14355 and NATOC_RS14455 and NATOC_RS06305.
- UDP-N-acetylglucosamine + Phosphoenolpyruvate -> Phosphate + UDP-N-acetylglucosamine enolpyruvate in the cytosol. Phosphoenolpyruvate:UDP-N-acetyl-D-glucosamine 1-carboxyvinyl-transferase (EC 2.5.1.7), no gene assigned.
- NADPH + H+ + UDP-N-acetylglucosamine enolpyruvate -> NADP + UDP-MurNAc in the cytosol. UDP-N-acetylmuramate:NADP+ oxidoreductase (EC 1.1.1.158, 1.3.1.98), no gene assigned.
- D-Glucosamine1-phosphate <-> D-Glucosamine phosphate in the cytosol. D-Glucosamine 1-phosphate 1,6-phosphomutase (EC 5.4.2.10), encoded by glmM [NATOC_RS16280] and glmM [NATOC_RS18780] and NATOC_RS06570.

Genes: azf, NATOC_RS17020, NATOC_RS02540, NATOC_RS15220, NATOC_RS14605, NATOC_RS17080, NATOC_RS05325, NATOC_RS15750, NATOC_RS15710, NATOC_RS14355, NATOC_RS14455, NATOC_RS06305, glmU, NATOC_RS17090, glmM, NATOC_RS06570